Pathway: Viral life cycle - HIV-1 - Enterobacter asburiae L1
KEGG pathway eau03250
Organism: Enterobacter asburiae L1 (Prokaryotes > Bacteria > Enterobacteria > Enterobacter)
The steps and any description are KEGG's general ones. This genome's genes are matched to them by orthology.
Class: Genetic Information Processing > Information processing in viruses

Genes:
  DI57_20240: peptidylprolyl isomerase [K03767; EC 5.2.1.8]
